Pathway: Purine metabolism - Jatrophihabitans cynanchi
KEGG pathway jcy00230
Organism: Jatrophihabitans cynanchi (Prokaryotes > Bacteria > Actinomycetota > Jatrophihabitans)
Genes are placed on KEGG's reference pathway by orthology. The organism may not use every step.
Only part of this genome's gene assignments is listed here.
Class: Metabolism > Nucleotide metabolism

De novo purine biosynthesis, PRPP + glutamine => IMP (module M00048, complete in this genome)
(1) 5-Phospho-alpha-D-ribose 1-diphosphate + L-Glutamine => 5-Phosphoribosylamine. 5-Phosphoribosylamine + Diphosphate + L-Glutamate <=> L-Glutamine + 5-Phospho-alpha-D-ribose 1-diphosphate + H2O (R01072, EC 2.4.2.14). Catalysed by amidophosphoribosyltransferase: purF (M6B22_11515).
(2) 5-Phosphoribosylamine => 5'-Phosphoribosylglycinamide. ATP + 5-Phosphoribosylamine + Glycine <=> ADP + Orthophosphate + 5'-Phosphoribosylglycinamide (R04144, EC 6.3.4.13). Catalysed by phosphoribosylamine---glycine ligase: purD (M6B22_13040).
(3) 5'-Phosphoribosylglycinamide => 5'-Phosphoribosyl-N-formylglycinamide. 10-Formyltetrahydrofolate + 5'-Phosphoribosylglycinamide <=> Tetrahydrofolate + 5'-Phosphoribosyl-N-formylglycinamide (R04325, EC 2.1.2.2). Catalysed by phosphoribosylglycinamide formyltransferase 1: purN (M6B22_08330).
(4) 5'-Phosphoribosyl-N-formylglycinamide => 2-(Formamido)-N1-(5'-phosphoribosyl)acetamidine. ATP + 5'-Phosphoribosyl-N-formylglycinamide + L-Glutamine + H2O <=> ADP + Orthophosphate + 2-(Formamido)-N1-(5'-phosphoribosyl)acetamidine + L-Glutamate (R04463, EC 6.3.5.3). Catalysed by phosphoribosylformylglycinamidine synthase subunit PurS: purS (M6B22_11545); phosphoribosylformylglycinamidine synthase subunit PurQ / glutaminase: purQ (M6B22_11540); phosphoribosylformylglycinamidine synthase subunit PurL: purL (M6B22_11535).
(5) 2-(Formamido)-N1-(5'-phosphoribosyl)acetamidine => Aminoimidazole ribotide. ATP + 2-(Formamido)-N1-(5'-phosphoribosyl)acetamidine <=> ADP + Orthophosphate + Aminoimidazole ribotide (R04208, EC 6.3.3.1). Catalysed by phosphoribosylformylglycinamidine cyclo-ligase: purM (M6B22_11510).
(6) Aminoimidazole ribotide => 5-Carboxyamino-1-(5-phospho-D-ribosyl)imidazole. ATP + Aminoimidazole ribotide + HCO3- <=> ADP + Orthophosphate + 5-Carboxyamino-1-(5-phospho-D-ribosyl)imidazole (R07404, EC 6.3.4.18). Catalysed by 5-(carboxyamino)imidazole ribonucleotide synthase: M6B22_07730.
(7) 5-Carboxyamino-1-(5-phospho-D-ribosyl)imidazole <=> 1-(5-Phospho-D-ribosyl)-5-amino-4-imidazolecarboxylate (R07405, EC 5.4.99.18). Catalysed by 5-(carboxyamino)imidazole ribonucleotide mutase: purE (M6B22_07725).
(8) 1-(5-Phospho-D-ribosyl)-5-amino-4-imidazolecarboxylate <=> 1-(5'-Phosphoribosyl)-5-amino-4-(N-succinocarboxamide)-imidazole. ATP + 1-(5-Phospho-D-ribosyl)-5-amino-4-imidazolecarboxylate + L-Aspartate <=> ADP + Orthophosphate + 1-(5'-Phosphoribosyl)-5-amino-4-(N-succinocarboxamide)-imidazole (R04591, EC 6.3.2.6). Catalysed by phosphoribosylaminoimidazole-succinocarboxamide synthase: M6B22_11590.
(9) 1-(5'-Phosphoribosyl)-5-amino-4-(N-succinocarboxamide)-imidazole <=> 1-(5'-Phosphoribosyl)-5-amino-4-imidazolecarboxamide. 1-(5'-Phosphoribosyl)-5-amino-4-(N-succinocarboxamide)-imidazole <=> Fumarate + 1-(5'-Phosphoribosyl)-5-amino-4-imidazolecarboxamide (R04559, EC 4.3.2.2). Catalysed by adenylosuccinate lyase: purB (M6B22_13055).
(10) 1-(5'-Phosphoribosyl)-5-amino-4-imidazolecarboxamide => 1-(5'-Phosphoribosyl)-5-formamido-4-imidazolecarboxamide. 10-Formyltetrahydrofolate + 1-(5'-Phosphoribosyl)-5-amino-4-imidazolecarboxamide <=> Tetrahydrofolate + 1-(5'-Phosphoribosyl)-5-formamido-4-imidazolecarboxamide (R04560, EC 2.1.2.3). Catalysed by phosphoribosylaminoimidazolecarboxamide formyltransferase / IMP cyclohydrolase: purH (M6B22_08325).
(11) 1-(5'-Phosphoribosyl)-5-formamido-4-imidazolecarboxamide <=> IMP. IMP + H2O <=> 1-(5'-Phosphoribosyl)-5-formamido-4-imidazolecarboxamide (R01127, EC 3.5.4.10). Catalysed by phosphoribosylaminoimidazolecarboxamide formyltransferase / IMP cyclohydrolase: purH.

Guanine ribonucleotide biosynthesis, IMP => GDP,GTP (module M00050, complete in this genome)
(1) IMP => Xanthosine 5'-phosphate. IMP + NAD+ + H2O <=> Xanthosine 5'-phosphate + NADH + H+ (R01130, EC 1.1.1.205). Catalysed by IMP dehydrogenase: M6B22_08550, guaB (M6B22_08555).
(2) Xanthosine 5'-phosphate => GMP. ATP + Xanthosine 5'-phosphate + Ammonia <=> AMP + Diphosphate + GMP (R01230, EC 6.3.5.2). Catalysed by GMP synthase (glutamine-hydrolysing): guaA (M6B22_08515). Alternatively: ATP + Xanthosine 5'-phosphate + L-Glutamine + H2O <=> AMP + Diphosphate + GMP + L-Glutamate (R01231, EC 6.3.5.2). Catalysed by GMP synthase (glutamine-hydrolysing): guaA.
(3) GMP <=> GDP. ATP + GMP <=> ADP + GDP (R00332, EC 2.7.4.8). Catalysed by guanylate kinase: gmk (M6B22_20730).
(4) GDP <=> GTP. ATP + GDP <=> ADP + GTP (R00330, EC 2.7.4.6). Catalysed by nucleoside-diphosphate kinase: ndk (M6B22_04870).

Adenine ribonucleotide biosynthesis, IMP => ADP,ATP (module M00049, complete in this genome)
(1) IMP => N6-(1,2-Dicarboxyethyl)-AMP. GTP + IMP + L-Aspartate <=> GDP + Orthophosphate + N6-(1,2-Dicarboxyethyl)-AMP (R01135, EC 6.3.4.4). Catalysed by adenylosuccinate synthase: M6B22_13030.
(2) N6-(1,2-Dicarboxyethyl)-AMP => AMP. N6-(1,2-Dicarboxyethyl)-AMP <=> Fumarate + AMP (R01083, EC 4.3.2.2). Catalysed by adenylosuccinate lyase: purB.
(3) AMP <=> ADP. ATP + AMP <=> 2 ADP (R00127, EC 2.7.4.3). Catalysed by adenylate kinase: M6B22_08825, M6B22_12305.
(4) ADP <=> ATP. ATP + NDP <=> ADP + Nucleoside triphosphate (R00331, EC 2.7.4.6). Catalysed by nucleoside-diphosphate kinase: ndk.

Deoxyribonucleotide biosynthesis, ADP/GDP/CDP/UDP => dATP/dGTP/dCTP/dUTP (module M00053, complete in this genome)
(1) ADP => dADP. dADP + Thioredoxin disulfide + H2O <=> Thioredoxin + ADP (R02017, EC 1.17.4.1). Catalysed by ribonucleoside-diphosphate reductase alpha chain: M6B22_01350, M6B22_15500; ribonucleoside-diphosphate reductase beta chain: M6B22_15505.
(2) dADP <=> dATP. ATP + dADP <=> ADP + dATP (R01137, EC 2.7.4.6). Catalysed by nucleoside-diphosphate kinase: ndk.
(3) New starting compound: GDP => dGDP. dGDP + Thioredoxin disulfide + H2O <=> GDP + Thioredoxin (R02019, EC 1.17.4.1). Catalysed by ribonucleoside-diphosphate reductase alpha chain: M6B22_01350, M6B22_15500; ribonucleoside-diphosphate reductase beta chain: M6B22_15505.
(4) dGDP <=> dGTP. ATP + dGDP <=> ADP + dGTP (R01857, EC 2.7.4.6). Catalysed by nucleoside-diphosphate kinase: ndk.
(5) New starting compound: CDP => dCDP. dCDP + Thioredoxin disulfide + H2O <=> Thioredoxin + CDP (R02024, EC 1.17.4.1). Catalysed by ribonucleoside-diphosphate reductase alpha chain: M6B22_01350, M6B22_15500; ribonucleoside-diphosphate reductase beta chain: M6B22_15505.
(6) dCDP => dCTP. ATP + dCDP <=> ADP + dCTP (R02326, EC 2.7.4.6). Catalysed by nucleoside-diphosphate kinase: ndk.
(7) New starting compound: UDP => dUDP. dUDP + Thioredoxin disulfide + H2O <=> Thioredoxin + UDP (R02018, EC 1.17.4.1). Catalysed by ribonucleoside-diphosphate reductase alpha chain: M6B22_01350, M6B22_15500; ribonucleoside-diphosphate reductase beta chain: M6B22_15505.
(8) dUDP => dUTP. ATP + dUDP <=> ADP + dUTP (R02331, EC 2.7.4.6). Catalysed by nucleoside-diphosphate kinase: ndk.

Adenine ribonucleotide degradation, AMP => Urate (module M00958, partly present)
(1) AMP => IMP. Reaction R00181.
(2) IMP => Inosine. IMP + H2O <=> Inosine + Orthophosphate (R01126, EC 3.1.3.5). Catalysed by 5'-nucleotidase: M6B22_21625.
(3) From the substrate of step 1: AMP => Adenosine. AMP + H2O <=> Adenosine + Orthophosphate (R00183, EC 3.1.3.5). Catalysed by 5'-nucleotidase: M6B22_21625.
(4) Adenosine => Inosine. Adenosine + H2O <=> Inosine + Ammonia (R01560, EC 3.5.4.4). Catalysed by adenosine deaminase: M6B22_08190.
(5) Inosine <=> Hypoxanthine. Inosine + Orthophosphate <=> Hypoxanthine + alpha-D-Ribose 1-phosphate (R01863, EC 2.4.2.1). Catalysed by purine-nucleoside phosphorylase: M6B22_08085.
(6) Hypoxanthine => Xanthine. Reaction R01768 or R01769.
(7) Xanthine => Urate. Reaction R02103 or R02107.

Guanine ribonucleotide degradation, GMP => Urate (module M00959, partly present)
(1) GMP => Guanosine. GMP + H2O <=> Guanosine + Orthophosphate (R01227, EC 3.1.3.5). Catalysed by 5'-nucleotidase: M6B22_21625.
(2) Guanosine <=> Guanine. Guanosine + Orthophosphate <=> Guanine + alpha-D-Ribose 1-phosphate (R02147, EC 2.4.2.1). Catalysed by purine-nucleoside phosphorylase: M6B22_08085.
(3) Guanine => Xanthine. Reaction R01676.
(4) Xanthine => Urate. Reaction R02103 or R02107.

Further reactions
  D-Ribose 5-phosphate => 5-Phospho-alpha-D-ribose 1-diphosphate. ATP + D-Ribose 5-phosphate <=> AMP + 5-Phospho-alpha-D-ribose 1-diphosphate (R01049, EC 2.7.6.1). Catalysed by ribose-phosphate pyrophosphokinase: M6B22_15090.
  1-(5'-Phosphoribosyl)-5-amino-4-imidazolecarboxamide <=> 5-Amino-4-imidazolecarboxyamide. 1-(5'-Phosphoribosyl)-5-amino-4-imidazolecarboxamide + Diphosphate <=> 5-Amino-4-imidazolecarboxyamide + 5-Phospho-alpha-D-ribose 1-diphosphate (R04378, EC 2.4.2.7). Catalysed by adenine phosphoribosyltransferase: M6B22_20485.
  Hypoxanthine => IMP. IMP + Diphosphate <=> Hypoxanthine + 5-Phospho-alpha-D-ribose 1-diphosphate (R01132, EC 2.4.2.8). Catalysed by hypoxanthine phosphoribosyltransferase: hpt (M6B22_13820).
  Adenine <=> Deoxyadenosine. Deoxyadenosine + Orthophosphate <=> Adenine + 2-Deoxy-D-ribose 1-phosphate (R02557, EC 2.4.2.1). Catalysed by purine-nucleoside phosphorylase: M6B22_08085.
  dAMP <=> dADP. ATP + dAMP <=> ADP + dADP (R01547, EC 2.7.4.3). Catalysed by adenylate kinase: M6B22_08825, M6B22_12305.
  dAMP <=> Deoxyadenosine. dAMP + H2O <=> Deoxyadenosine + Orthophosphate (R02088, EC 3.1.3.5). Catalysed by 5'-nucleotidase: M6B22_21625.
  Deoxyadenosine => Deoxyinosine. Deoxyadenosine + H2O <=> Deoxyinosine + Ammonia (R02556, EC 3.5.4.4). Catalysed by adenosine deaminase: M6B22_08190.
  Deoxyinosine <=> Hypoxanthine. Deoxyinosine + Orthophosphate <=> Hypoxanthine + 2-Deoxy-D-ribose 1-phosphate (R02748, EC 2.4.2.1). Catalysed by purine-nucleoside phosphorylase: M6B22_08085.
  AMP <=> Adenine. AMP + Diphosphate <=> Adenine + 5-Phospho-alpha-D-ribose 1-diphosphate (R00190, EC 2.4.2.7). Catalysed by adenine phosphoribosyltransferase: M6B22_20485.
  Adenosine <=> AMP. ATP + Adenosine <=> ADP + AMP (R00185, EC 2.7.1.20). Catalysed by adenosine kinase: M6B22_04520.
  Adenosine <=> Adenine. Adenosine + Orthophosphate <=> Adenine + alpha-D-Ribose 1-phosphate (R01561, EC 2.4.2.1). Catalysed by purine-nucleoside phosphorylase: M6B22_08085.
  Xanthine => Xanthosine 5'-phosphate. Xanthosine 5'-phosphate + Diphosphate <=> Xanthine + 5-Phospho-alpha-D-ribose 1-diphosphate (R02142, EC 2.4.2.8). Catalysed by hypoxanthine phosphoribosyltransferase: hpt.
  Xanthosine 5'-phosphate => Xanthosine. Xanthosine 5'-phosphate + H2O <=> Xanthosine + Orthophosphate (R02719, EC 3.1.3.5). Catalysed by 5'-nucleotidase: M6B22_21625.
  Xanthosine <=> Xanthine. Xanthosine + Orthophosphate <=> Xanthine + alpha-D-Ribose 1-phosphate (R02297, EC 2.4.2.1). Catalysed by purine-nucleoside phosphorylase: M6B22_08085.
  Carbamoyl phosphate => HCO3- + Ammonia. ATP + Ammonia + HCO3- <=> ADP + Carbamoyl phosphate + H2O (R00150, EC 2.7.2.2). Catalysed by carbamate kinase: M6B22_00600.
  ADP => P1,P4-Bis(5'-adenosyl)tetraphosphate. ADP + ATP <=> Orthophosphate + P1,P4-Bis(5'-adenosyl)tetraphosphate (R00126, EC 2.7.7.53). Catalysed by ATP adenylyltransferase: M6B22_02230.
  ATP => 3',5'-Cyclic AMP. ATP <=> 3',5'-Cyclic AMP + Diphosphate (R00089, EC 4.6.1.1). Catalysed by adenylate cyclase: M6B22_07930, M6B22_20855.
  GMP => IMP. IMP + Ammonia + NADP+ <=> GMP + NADPH + H+ (R01134, EC 1.7.1.7). Catalysed by GMP reductase: M6B22_21465.
  Guanine => GMP. GMP + Diphosphate <=> Guanine + 5-Phospho-alpha-D-ribose 1-diphosphate (R01229, EC 2.4.2.8). Catalysed by hypoxanthine phosphoribosyltransferase: hpt.
  dGTP => dGMP. dGTP + H2O <=> dGMP + Diphosphate (R01855, EC 3.6.1.-). Catalysed by XTP/dITP diphosphohydrolase: rdgB (M6B22_05240).
  dGMP <=> Deoxyguanosine. dGMP + H2O <=> Deoxyguanosine + Orthophosphate (R01968, EC 3.1.3.5). Catalysed by 5'-nucleotidase: M6B22_21625.
  dGMP <=> dGDP. ATP + dGMP <=> ADP + dGDP (R02090, EC 2.7.4.8). Catalysed by guanylate kinase: gmk.
  N6-Succino-2-amino-2'-deoxyadenylate => dZMP. N6-Succino-2-amino-2'-deoxyadenylate <=> dZMP + Fumarate (R12851, EC 4.3.2.2). Catalysed by adenylosuccinate lyase: purB.
  dZMP => dZDP. dZMP + ATP <=> dZDP + ADP (R12852, EC 2.7.4.8). Catalysed by guanylate kinase: gmk.
  dZDP => dZTP. dZDP + ATP <=> dZTP + ADP (R12853, EC 2.7.4.6). Catalysed by nucleoside-diphosphate kinase: ndk.
  Deoxyguanosine <=> Guanine. Deoxyguanosine + Orthophosphate <=> Guanine + 2-Deoxy-D-ribose 1-phosphate (R01969, EC 2.4.2.1). Catalysed by purine-nucleoside phosphorylase: M6B22_08085.
  dGTP => Deoxyguanosine. dGTP + H2O <=> Deoxyguanosine + Triphosphate (R01856, EC 3.1.5.1). Catalysed by dGTPase: M6B22_18165.
  GTP => Guanosine 3'-diphosphate 5'-triphosphate. ATP + GTP <=> AMP + Guanosine 3'-diphosphate 5'-triphosphate (R00429, EC 2.7.6.5). Catalysed by GTP diphosphokinase / guanosine-3',5'-bis(diphosphate) 3'-diphosphatase: M6B22_20490.
  Guanosine 3'-diphosphate 5'-triphosphate <=> Guanosine 3',5'-bis(diphosphate). Guanosine 3'-diphosphate 5'-triphosphate + H2O <=> Guanosine 3',5'-bis(diphosphate) + Orthophosphate (R03409, EC 3.6.1.11, 3.6.1.40). Catalysed by exopolyphosphatase / guanosine-5'-triphosphate,3'-diphosphate pyrophosphatase: M6B22_15460.
  Guanosine 3',5'-bis(diphosphate) <=> GDP. Guanosine 3',5'-bis(diphosphate) + H2O <=> GDP + Diphosphate (R00336, EC 3.1.7.2). Catalysed by GTP diphosphokinase / guanosine-3',5'-bis(diphosphate) 3'-diphosphatase: M6B22_20490.
  GTP => 3',5'-Cyclic GMP. GTP <=> 3',5'-Cyclic GMP + Diphosphate (R00434, EC 4.6.1.1). Catalysed by adenylate cyclase: M6B22_07930, M6B22_20855.
  IDP <=> ITP. ATP + IDP <=> ADP + ITP (R00722, EC 2.7.4.6). Catalysed by nucleoside-diphosphate kinase: ndk.
  ITP => IMP. ITP + H2O <=> IMP + Diphosphate (R00720, EC 3.6.1.66). Catalysed by XTP/dITP diphosphohydrolase: rdgB.
  XTP => Xanthosine 5'-phosphate. XTP + H2O <=> Xanthosine 5'-phosphate + Diphosphate (R02720, EC 3.6.1.66). Catalysed by XTP/dITP diphosphohydrolase: rdgB.
  dIDP <=> dITP. ATP + dIDP <=> ADP + dITP (R03530, EC 2.7.4.6). Catalysed by nucleoside-diphosphate kinase: ndk.
  dITP => 2'-Deoxyinosine 5'-phosphate. dITP + H2O <=> 2'-Deoxyinosine 5'-phosphate + Diphosphate (R03531, EC 3.6.1.66). Catalysed by XTP/dITP diphosphohydrolase: rdgB.
  Sulfate => Adenylyl sulfate. ATP + Sulfate <=> Diphosphate + Adenylyl sulfate (R00529, EC 2.7.7.4). Catalysed by bifunctional enzyme CysN/CysC: cysN (M6B22_18560); sulfate adenylyltransferase subunit 2: cysD (M6B22_18565).
  Adenylyl sulfate => 3'-Phosphoadenylyl sulfate. ATP + Adenylyl sulfate <=> ADP + 3'-Phosphoadenylyl sulfate (R00509, EC 2.7.1.25). Catalysed by bifunctional enzyme CysN/CysC: cysN.
  Adenylyl sulfate => P1,P4-Bis(5'-adenosyl)tetraphosphate. Adenylyl sulfate + ATP <=> Sulfate + P1,P4-Bis(5'-adenosyl)tetraphosphate (R01618, EC 2.7.7.53). Catalysed by ATP adenylyltransferase: M6B22_02230.

Modules complete in this genome
  De novo purine biosynthesis, PRPP + glutamine => IMP (M00048)
  Adenine ribonucleotide biosynthesis, IMP => ADP,ATP (M00049)
  Guanine ribonucleotide biosynthesis, IMP => GDP,GTP (M00050)
  Deoxyribonucleotide biosynthesis, ADP/GDP/CDP/UDP => dATP/dGTP/dCTP/dUTP (M00053)
  PRPP biosynthesis, ribose-5P => PRPP (M00005)
